Chloroalkane and chloroalkene degradation - Acetobacter sp. JWB
KEGG pathway acet00625
Organism: Acetobacter sp. JWB (Prokaryotes > Bacteria > Alphaproteobacteria > Acetobacter)
The steps and any description are KEGG's general ones. This genome's genes are matched to them by orthology.
Class: Metabolism > Xenobiotics biodegradation and metabolism

Reactions
* Chloroacetaldehyde => Chloroacetic acid. Chloroacetaldehyde + NAD+ + H2O <=> Chloroacetic acid + NADH + H+ (R05286, EC 1.2.1.3). Catalysed by aldehyde dehydrogenase (NAD+): DS739_10170.
* trans-3-Chloro-2-propene-1-ol => trans-3-Chloroallyl aldehyde. trans-3-Chloro-2-propene-1-ol + NAD+ <=> trans-3-Chloroallyl aldehyde + NADH + H+ (R05233, EC 1.1.1.1). Catalysed by S-(hydroxymethyl)glutathione dehydrogenase / alcohol dehydrogenase: DS739_06585; alcohol dehydrogenase, propanol-preferring: DS739_00205, DS739_04535.
* trans-3-Chloroallyl aldehyde => trans-3-Chloroacrylic acid. trans-3-Chloroallyl aldehyde + H2O <=> trans-3-Chloroacrylic acid + 2 H+ (R05237, EC 1.2.1.3). Catalysed by aldehyde dehydrogenase (NAD+): DS739_10170.
* cis-3-Chloro-2-propene-1-ol => cis-3-Chloroallyl aldehyde. cis-3-Chloro-2-propene-1-ol + NAD+ <=> cis-3-Chloroallyl aldehyde + NADH + H+ (R05234, EC 1.1.1.1). Catalysed by S-(hydroxymethyl)glutathione dehydrogenase / alcohol dehydrogenase: DS739_06585; alcohol dehydrogenase, propanol-preferring: DS739_00205, DS739_04535.
* cis-3-Chloroallyl aldehyde => cis-3-Chloroacrylic acid. cis-3-Chloroallyl aldehyde + H2O <=> cis-3-Chloroacrylic acid + 2 H+ (R05238, EC 1.2.1.3). Catalysed by aldehyde dehydrogenase (NAD+): DS739_10170.
